Organism: Enterococcus aquimarinus. Proteins placed by automatic annotation (unreviewed entries).

Sub-pathway: UDP from UMP (UMPK route)
Step 1 of 1: UMP kinase (EC 2.7.4.22). Genes: pyrH (RU93_GL000099, A0A1L8QXC9)
  UMP + ATP = UDP + ADP [RHEA:24400]

Pathway: CTP biosynthesis via de novo pathway (pyrimidine metabolism) in Enterococcus aquimarinus.
